Response to salinity

Organism: Citrus sinensis
Source: Plant Reactome R-CSI-9638808

Inferred computationally, by protein orthology, from the curated rice pathway; names of forms and residue numbers follow that pathway's proteins.

Part of: Responses to stimuli: abiotic stimuli and stresses
Contains the pathways:
- Abscisic acid (ABA) mediated signaling

Members (sub-pathways included) (22): orange1.1g003951m, orange1.1g006259m, orange1.1g008007m, orange1.1g008868m, orange1.1g008875m, orange1.1g008880m, orange1.1g008890m, orange1.1g009070m, orange1.1g009083m, orange1.1g009092m, orange1.1g009094m, orange1.1g010806m, orange1.1g013188m, orange1.1g013488m, orange1.1g014853m, orange1.1g017860m, orange1.1g017933m, orange1.1g017936m, orange1.1g019901m, orange1.1g020133m, orange1.1g023058m, orange1.1g036852m